A KEGG organism pathway
Organism: Roseomonas mucosa (Prokaryotes > Bacteria > Alphaproteobacteria > Roseomonas)
The steps and any description are KEGG's general ones. This genome's genes are matched to them by orthology.
Only part of this genome's gene assignments is listed here.

Reaction sequence 1:
(1) Phosphatidylethanolamine => Phosphatidyl-N-methylethanolamine. S-Adenosyl-L-methionine + Phosphatidylethanolamine <=> S-Adenosyl-L-homocysteine + Phosphatidyl-N-methylethanolamine (R02056, EC 2.1.1.17). Catalysed by phosphatidylethanolamine/phosphatidyl-N-methylethanolamine N-methyltransferase: FOB66_02500, FOB66_05455.
(2) Phosphatidyl-N-methylethanolamine => Phosphatidyl-N-dimethylethanolamine. S-Adenosyl-L-methionine + Phosphatidyl-N-methylethanolamine <=> S-Adenosyl-L-homocysteine + Phosphatidyl-N-dimethylethanolamine (R03424, EC 2.1.1.71). Catalysed by phosphatidylethanolamine/phosphatidyl-N-methylethanolamine N-methyltransferase: FOB66_02500, FOB66_05455.
(3) Phosphatidyl-N-dimethylethanolamine => Phosphatidylcholine. S-Adenosyl-L-methionine + Phosphatidyl-N-dimethylethanolamine <=> S-Adenosyl-L-homocysteine + Phosphatidylcholine (R01320, EC 2.1.1.71). Catalysed by phosphatidylethanolamine/phosphatidyl-N-methylethanolamine N-methyltransferase: FOB66_02500, FOB66_05455.

Reaction sequence 2:
(1) Phosphatidate => CDP-diacylglycerol. CTP + Phosphatidate <=> Diphosphate + CDP-diacylglycerol (R01799, EC 2.7.7.41). Catalysed by phosphatidate cytidylyltransferase: FOB66_12165.
(2) CDP-diacylglycerol => Phosphatidylserine. CDP-diacylglycerol + L-Serine <=> CMP + Phosphatidylserine (R01800, EC 2.7.8.8). Catalysed by CDP-diacylglycerol---serine O-phosphatidyltransferase: FOB66_06270.
(3) Phosphatidylserine => Phosphatidylethanolamine. Phosphatidylserine <=> Phosphatidylethanolamine + CO2 (R02055, EC 4.1.1.65). Catalysed by phosphatidylserine decarboxylase: FOB66_06265.

Further reactions:
- Phosphatidylcholine => Phosphatidate. Phosphatidylcholine + H2O <=> Phosphatidate + Choline (R01310, EC 3.1.4.4). Catalysed by phospholipase D1/2: FOB66_16145.
- sn-Glycero-3-phosphocholine => sn-Glycerol 3-phosphate + Choline. sn-Glycero-3-phosphocholine + H2O <=> Choline + sn-Glycerol 3-phosphate (R01030, EC 3.1.4.46). Catalysed by glycerophosphoryl diester phosphodiesterase: FOB66_04300, FOB66_09945.
- sn-Glycerol 3-phosphate <=> Glycerone phosphate. sn-Glycerol 3-phosphate + NAD+ <=> Glycerone phosphate + NADH + H+ (R00842, EC 1.1.1.94). Catalysed by glycerol-3-phosphate dehydrogenase (NAD(P)+): FOB66_07790.
- 1-Acyl-sn-glycerol 3-phosphate => Phosphatidate. Phosphatidate + CoA <=> 1-Acyl-sn-glycerol 3-phosphate + Acyl-CoA (R02241, EC 2.3.1.51). Catalysed by 1-acyl-sn-glycerol-3-phosphate acyltransferase: FOB66_05160.
- sn-Glycerol 3-phosphate <=> Glycerone phosphate. sn-Glycerol 3-phosphate + NADP+ <=> Glycerone phosphate + NADPH + H+ (R00844, EC 1.1.1.94). Catalysed by glycerol-3-phosphate dehydrogenase (NAD(P)+): FOB66_07790.
- sn-Glycerol 3-phosphate <=> Glycerone phosphate. sn-Glycerol 3-phosphate + FAD <=> Glycerone phosphate + FADH2 (R00848, EC 1.1.5.3). Catalysed by glycerol-3-phosphate dehydrogenase: FOB66_20070.
- sn-Glycerol 3-phosphate => 1-Acyl-sn-glycerol 3-phosphate. Acyl phosphate + sn-Glycerol 3-phosphate <=> 1-Acyl-sn-glycerol 3-phosphate + Orthophosphate (R12241, EC 2.3.1.275). Catalysed by acyl phosphate:glycerol-3-phosphate acyltransferase: plsY (FOB66_11270).
- Phosphatidylethanolamine => Phosphatidate. Phosphatidylethanolamine + H2O <=> Ethanolamine + Phosphatidate (R02051, EC 3.1.4.4). Catalysed by phospholipase D1/2: FOB66_16145.
- Ethanolamine <=> Acetaldehyde. Ethanolamine <=> Acetaldehyde + Ammonia (R00749, EC 4.3.1.7). Catalysed by ethanolamine ammonia-lyase large subunit: FOB66_04170; ethanolamine ammonia-lyase small subunit: FOB66_04165.
- sn-Glycero-3-phosphoethanolamine => Ethanolamine + sn-Glycerol 3-phosphate. sn-Glycero-3-phosphoethanolamine + H2O <=> Ethanolamine + sn-Glycerol 3-phosphate (R01470, EC 3.1.4.46). Catalysed by glycerophosphoryl diester phosphodiesterase: FOB66_04300, FOB66_09945.
- CDP-diacylglycerol => Phosphatidylglycerophosphate. CDP-diacylglycerol + sn-Glycerol 3-phosphate <=> CMP + Phosphatidylglycerophosphate (R01801, EC 2.7.8.5). Catalysed by CDP-diacylglycerol---glycerol-3-phosphate 3-phosphatidyltransferase: pgsA (FOB66_15680).
- Phosphatidylglycerophosphate => Phosphatidylglycerol. Phosphatidylglycerophosphate + H2O <=> Phosphatidylglycerol + Orthophosphate (R02029, EC 3.1.3.27). Catalysed by phosphatidylglycerophosphatase A: FOB66_10270.
- CDP-diacylglycerol + Phosphatidylglycerol => Cardiolipin. Phosphatidylglycerol + CDP-diacylglycerol <=> Cardiolipin + CMP (R02030, EC 2.7.8.41). Catalysed by cardiolipin synthase (CMP-forming): FOB66_06450.

The pathway described above: Glycerophospholipid metabolism - Roseomonas mucosa
KEGG pathway rmuc00564
Class: Metabolism > Lipid metabolism

Modules complete in this genome:
- Phosphatidylcholine (PC) biosynthesis, PE => PC (M00091)
- Phosphatidylethanolamine (PE) biosynthesis, PA => PS => PE (M00093)
